Target: Prickle3
Organism: Rattus norvegicus (translated from human by orthology)
Identifier: Q5U2Q0

Regulation collected from pathway and interaction resources:
Nr1i2 (Nuclear receptor subfamily 1 group I member 2) induces transcription of Prickle3 [HTRI, HTRIdb, DoRothEA confidence D; PMID 19129222]
Binding partners, no direction known: Abl1 [DOMINO, SPIKE; PMID 17474147]; Crk [DOMINO, SPIKE; PMID 17474147]; Fyn [DOMINO, SPIKE; PMID 17474147]; Nck1 [DOMINO, SPIKE; PMID 17474147]; Src [DOMINO, SPIKE; PMID 17474147]